Organism: Telmatospirillum siberiense. Proteins placed by automatic annotation (unreviewed entries).

Sub-pathway: D-glycero-alpha-D-manno-heptose 7-phosphate and D-glycero-beta-D-manno-heptose 7-phosphate from sedoheptulose 7-phosphate
Step 1 of 1: D-sedoheptulose-7-phosphate isomerase (EC 5.3.1.28). Genes: gmhA (CWS72_22415, A0A2N3PPJ0)
  2 D-sedoheptulose 7-phosphate = D-glycero-alpha-D-manno-heptose 7-phosphate + D-glycero-beta-D-manno-heptose 7-phosphate [RHEA:27489]

Pathway: D-glycero-D-manno-heptose 7-phosphate biosynthesis (carbohydrate biosynthesis) in Telmatospirillum siberiense.
